Pathway: Toluene degradation - Sediminibacterium planctonicum
KEGG pathway sedt00623
Organism: Sediminibacterium planctonicum (Prokaryotes > Bacteria > Bacteroidota > Sediminibacterium)
Derived from the reference map by orthology, which does not show that the pathway is active here.
Class: Metabolism > Xenobiotics biodegradation and metabolism

## Reactions
3-Chloro-2-methyldienelactone => 3-Chloro-2-methylmaleylacetate. 3-Chloro-2-methyldienelactone + H2O <=> 3-Chloro-2-methylmaleylacetate (R09220, EC 3.1.1.45). Catalysed by carboxymethylenebutenolidase: TEGAF0_09340.
2-Chloro-5-methyl-cis-dienelactone => 2-Chloro-5-methylmaleylacetate. 2-Chloro-5-methyl-cis-dienelactone + H2O <=> 2-Chloro-5-methylmaleylacetate (R09222, EC 3.1.1.45). Catalysed by carboxymethylenebutenolidase: TEGAF0_09340.
